P2Y receptors

Organism: Gallus gallus
Source: Reactome R-GGA-417957

Inferred computationally, by protein orthology, from the curated human pathway; names of forms and residue numbers follow that pathway's proteins.

Evidence (PubMed): 17979698, 16968944

Parent pathway: Nucleotide-like (purinergic) receptors

Steps (the source gives no order; links and order are inferred where one step's product is used by another):

Step 1: P2RY12 binds P2RY12 antagonists
Equation: P2RY12 [plasma membrane] + P2RY12 antagonists [extracellular region] => P2RY12:P2RY12 antagonists [plasma membrane]
Where:
  P2RY12 antagonists = any of clopidogrel, R-138727, ticagrelor, ticlopidine, cangrelor
  clopidogrel = clopidogrel (active metabolite) [Guide to Pharmacology:1772]
  R-138727 = R-138727 [Guide to Pharmacology:1771]
  ticagrelor = ticagrelor [Guide to Pharmacology:1765]
  ticlopidine = ticlopidine [Guide to Pharmacology:7307]
  cangrelor = cangrelor [Guide to Pharmacology:1776]
  P2RY12:P2RY12 antagonists = complex of P2RY12, P2RY12 antagonists
Evidence (PubMed): 8720746, 26194851, 3304967, 11196645, 19552634, 24414167, 16268477, 24393016, 23890048, 15199474, 26758983, 27694321, 28089137, 12386137
Leads to: step 2

Step 2: P2RY12 binds ADP
Equation: ADP [extracellular region] + P2RY12 [plasma membrane] => P2RY12:ADP [plasma membrane]
Inhibited by: P2RY12:P2RY12 antagonists [plasma membrane]
Where:
  P2RY12:ADP = complex of ADP, P2RY12
Evidence (PubMed): 14573771, 11196645, 12560222
Leads on, in another pathway, to: Activated P2Y purinoceptor 12 binds G-protein Gi (in ADP signalling through P2Y purinoceptor 12); Liganded Gi-activating GPCRs bind inactive heterotrimeric G-protein Gi (in G alpha (i) signalling events)

Step 3: P2Y4 receptor can bind to UTP
Equation: UTP [extracellular region] + P2RY4 [plasma membrane] => P2RY4:UTP [plasma membrane]
Where:
  P2RY4:UTP = complex of UTP, P2RY4
Evidence (PubMed): 8537336
Leads on, in another pathway, to: Liganded Gi-activating GPCRs bind inactive heterotrimeric G-protein Gi (in G alpha (i) signalling events)

Step 4: P2Y5 receptor can bind to LPA
Equation: LPAR6 [plasma membrane] + LPA [extracellular region] => P2RY5:LPA [plasma membrane]
Where:
  LPA = 1-octadec-9-enoylglycero-3-phosphate
  P2RY5:LPA = complex of LPAR6, LPA
Evidence (PubMed): 18297070, 16774927
Leads on, in another pathway, to: Liganded Gq-activating GPCRs bind inactive heterotrimeric Gq (in G alpha (q) signalling events)

Step 5: P2Y9 receptor can bind to LPA
Equation: LPAR4 [plasma membrane] + LPA [extracellular region] => P2RY9:LPA [plasma membrane]
Where:
  P2RY9:LPA = complex of LPAR4, LPA
Evidence (PubMed): 17166850, 9223435
Leads on, in another pathway, to: Liganded Gq-activating GPCRs bind inactive heterotrimeric Gq (in G alpha (q) signalling events)

Step 6: P2Y10 receptor can bind to LPA
Equation: Homologues of P2RY10 [plasma membrane] + LPA [extracellular region] => P2RY10:LPA [plasma membrane]
Where:
  Homologues of P2RY10 = any of LOC422147, A0A8V0Z5M2
  P2RY10:LPA = complex of Homologues of P2RY10, LPA
Evidence (PubMed): 11004484, 18466763
Leads on, in another pathway, to: Liganded Gq-activating GPCRs bind inactive heterotrimeric Gq (in G alpha (q) signalling events)

Step 7: P2Y13 binds ADP
Equation: ADP [extracellular region] + P2RY13 [plasma membrane] => P2RY13:ADP [plasma membrane]
Where:
  P2RY13:ADP = complex of ADP, P2RY13
Evidence (PubMed): 11546776
Leads on, in another pathway, to: Liganded Gi-activating GPCRs bind inactive heterotrimeric G-protein Gi (in G alpha (i) signalling events)

Step 8: P2RY1 binds ADP
Equation: P2RY1 [plasma membrane] + ADP [extracellular region] => P2RY1:ADP [plasma membrane]
Where:
  P2RY1:ADP = complex of P2RY1, ADP
Evidence (PubMed): 8666290, 9364473
Leads on, in another pathway, to: Liganded Gq-activating GPCRs bind inactive heterotrimeric Gq (in G alpha (q) signalling events)

Step 9: P2Y6 receptor can bind to UDP
Equation: UDP [extracellular region] + P2RY3 [plasma membrane] => P2RY6:UDP [plasma membrane]
Where:
  P2RY6:UDP = complex of UDP, P2RY3
Evidence (PubMed): 8670200, 9405388
Leads on, in another pathway, to: Liganded Gq-activating GPCRs bind inactive heterotrimeric Gq (in G alpha (q) signalling events)

Step 10: P2Y14 receptor can bind to UDP-glucose
Equation: P2RY14 [plasma membrane] + UDP-Glc [extracellular region] => P2RY14:UDP-Glc [plasma membrane]
Where:
  UDP-Glc = UDP-alpha-D-glucose(2-)
  P2RY14:UDP-Glc = complex of P2RY14, UDP-Glc
Evidence (PubMed): 19339661, 10753868
Leads on, in another pathway, to: Liganded Gi-activating GPCRs bind inactive heterotrimeric G-protein Gi (in G alpha (i) signalling events)

Step 11: P2Y2 receptor binds ATP and UTP
Equation: P2RY2 [plasma membrane] + ATP,UTP [extracellular region] => P2RY2:ATP [plasma membrane]
Where:
  ATP,UTP = any of ATP, UTP
  P2RY2:ATP = complex of P2RY2, ATP,UTP
Evidence (PubMed): 12458155, 9364473, 8159738
Leads on, in another pathway, to: Liganded Gq-activating GPCRs bind inactive heterotrimeric Gq (in G alpha (q) signalling events)

Step 12: The UDP/CysLT (P2Y17) receptor can bind UTP
Equation: GPR17 [plasma membrane] + UDP [extracellular region] => GPR17:UDP [plasma membrane]
Where:
  GPR17:UDP = complex of GPR17, UDP
Evidence (PubMed): 16990797

Participating genes (12): A0A8V0Z5M2, GPR17, LOC422147, LPAR4, LPAR6, P2RY1, P2RY12, P2RY13, P2RY14, P2RY2, P2RY3, P2RY4